Organism: Brassica rapa
Source: MapMan bin assignment (PLAZA 5.0)

Component SMU1 (1):
BraA07t31507Z

Component SMU2 (1):
BraA09t40926Z

MapMan bin: RNA processing > pre-mRNA splicing > spliceosome-associated non-snRNP factor activities > SMU splicing factor complex
Identifier: 16.2.6.10
Parent bin: RNA processing > pre-mRNA splicing > spliceosome-associated non-snRNP factor activities
Child terms with annotated genes: RNA processing > pre-mRNA splicing > spliceosome-associated non-snRNP factor activities > SMU splicing factor complex > component SMU1 (1); RNA processing > pre-mRNA splicing > spliceosome-associated non-snRNP factor activities > SMU splicing factor complex > component SMU2 (1)
